Galactose metabolism in Arthrobacter bussei

Class: Carbohydrate metabolism. Proteins placed by automatic annotation (unreviewed entries).

Member: UDP-glucose--hexose-1-phosphate uridylyltransferase (EC 2.7.7.12). Genes: galT (FNH21_11605, A0A7X1NQY5)
  alpha-D-galactose 1-phosphate + UDP-alpha-D-glucose = alpha-D-glucose 1-phosphate + UDP-alpha-D-galactose [RHEA:13989]
Member: UDP-glucose 4-epimerase (EC 5.1.3.2). Genes: galE (FNH21_02610, A0A7X1NMQ0)
  UDP-alpha-D-glucose = UDP-alpha-D-galactose [RHEA:22168]
